Organism: Microbacterium rhizomatis. Proteins placed by automatic annotation (unreviewed entries).

Member: phosphoenolpyruvate carboxykinase (GTP) (EC 4.1.1.32). Genes: pckG (F6B43_06850, A0A5J5J5H7)
  oxaloacetate + GTP = phosphoenolpyruvate + GDP + CO2 [RHEA:10388]
Member: fructose-bisphosphatase (EC 3.1.3.11). Genes: glpX (F6B43_00075, A0A5J5J587)
  beta-D-fructose 1,6-bisphosphate + H2O = beta-D-fructose 6-phosphate + phosphate [RHEA:11064]
Member: pyruvate, water dikinase (EC 2.7.9.2). Genes: ppsA (F6B43_12355, A0A5J5J1F2), ppsA (F6B43_07495, A0A5J5J5E7)
  pyruvate + ATP + H2O = phosphoenolpyruvate + AMP + phosphate + 2 H(+) [RHEA:11364]
Member: glucose-6-phosphate isomerase (EC 5.3.1.9). Genes: pgi (F6B43_06095, A0A5J5J556)
  alpha-D-glucose 6-phosphate = beta-D-fructose 6-phosphate [RHEA:11816]
Member: triose-phosphate isomerase (EC 5.3.1.1). Genes: F6B43_12070 (A0A5J5J0T0), tpiA (F6B43_04275, A0A5J5J7K8)
  D-glyceraldehyde 3-phosphate = dihydroxyacetone phosphate [RHEA:18585]
Member: pyruvate carboxylase (EC 6.4.1.1). Genes: F6B43_04745 (A0A5J5J4F2)
  hydrogencarbonate + pyruvate + ATP = oxaloacetate + ADP + phosphate + H(+) [RHEA:20844]

Pathway: gluconeogenesis (carbohydrate biosynthesis) in Microbacterium rhizomatis.
